Quinolate metabolism in Laticauda laticaudata

Class: Secondary metabolite metabolism. Proteins placed by automatic annotation (unreviewed entries).

Member: aminocarboxymuconate-semialdehyde decarboxylase (EC 4.1.1.45). Genes: ACMSD (A0A8C5SHX6)
  (2Z,4Z)-2-amino-3-carboxymuconate 6-semialdehyde + H(+) = 2-aminomuconate 6-semialdehyde + CO2 [RHEA:16557]
